L-tryptophan biosynthesis in Ditibartonella choladocola

Class: Amino-acid biosynthesis. Proteins placed by automatic annotation (unreviewed entries).

Sub-pathway: L-tryptophan from chorismate
Step 1 of 5: anthranilate synthase (EC 4.1.3.27). Genes: BBC0122_016710 (A0A1U9MJ76)
  chorismate + L-glutamine = anthranilate + pyruvate + L-glutamate + H(+) [RHEA:21732]
Step 2 of 5: anthranilate phosphoribosyltransferase (EC 2.4.2.18). Genes: trpD (BBC0122_009180, A0A1U9MGL4)
  N-(5-phospho-beta-D-ribosyl)anthranilate + diphosphate = 5-phospho-alpha-D-ribose 1-diphosphate + anthranilate [RHEA:11768]
Step 3 of 5: phosphoribosylanthranilate isomerase (EC 5.3.1.24). Genes: trpF (BBC0122_001980, A0A1U9MF27)
  N-(5-phospho-beta-D-ribosyl)anthranilate = 1-(2-carboxyphenylamino)-1-deoxy-D-ribulose 5-phosphate [RHEA:21540]
Step 4 of 5: indole-3-glycerol-phosphate synthase (EC 4.1.1.48). Genes: trpC (BBC0122_009170, A0A1U9MH36)
  1-(2-carboxyphenylamino)-1-deoxy-D-ribulose 5-phosphate + H(+) = (1S,2R)-1-C-(indol-3-yl)glycerol 3-phosphate + CO2 + H2O [RHEA:23476]
Step 5 of 5: tryptophan synthase (EC 4.2.1.20). Genes: trpB (BBC0122_001970, A0A1U9MEH3), trpA (BBC0122_001960, A0A1U9MEQ5)
  (1S,2R)-1-C-(indol-3-yl)glycerol 3-phosphate + L-serine = D-glyceraldehyde 3-phosphate + L-tryptophan + H2O [RHEA:10532]
